Fatty acid biosynthesis in Pseudaminobacter salicylatoxidans

Class: Lipid metabolism. Proteins placed by automatic annotation (unreviewed entries).

Member: enoyl-[acyl-carrier-protein] reductase (NADH) (EC 1.3.1.9). Genes: C7441_11176 (A0A316C1H4), C7441_103300 (A0A316C6V3)
  a 2,3-saturated acyl-[ACP] + NAD(+) = a (2E)-enoyl-[ACP] + NADH + H(+) [RHEA:10240]
Member: beta-ketoacyl-[acyl-carrier-protein] synthase III (EC 2.3.1.180). Genes: fabH (C7441_11848, A0A316BSW6)
  malonyl-[ACP] + acetyl-CoA + H(+) = 3-oxobutanoyl-[ACP] + CO2 + CoA [RHEA:12080]
Member: 3-hydroxyacyl-[acyl-carrier-protein] dehydratase (EC 4.2.1.59); trans-2-decenoyl-[acyl-carrier-protein] isomerase (EC 5.3.3.14). Genes: fabA (C7441_11174, A0A316C054)
  a (3R)-hydroxyacyl-[ACP] = a (2E)-enoyl-[ACP] + H2O [RHEA:13097]
  (3R)-hydroxydecanoyl-[ACP] = (2E)-decenoyl-[ACP] + H2O [RHEA:41860]
  (2E)-decenoyl-[ACP] = (3Z)-decenoyl-[ACP] [RHEA:23568]
Member: 3-oxoacyl-[acyl-carrier-protein] reductase (EC 1.1.1.100). Genes: C7441_10373 (A0A316C6U2)
  a (3R)-hydroxyacyl-[ACP] + NADP(+) = a 3-oxoacyl-[ACP] + NADPH + H(+) [RHEA:17397]
Member: beta-ketoacyl-[acyl-carrier-protein] synthase I (EC 2.3.1.41); beta-ketoacyl-[acyl-carrier-protein] synthase II (EC 2.3.1.179). Genes: C7441_10371 (A0A316C833)
  a fatty acyl-[ACP] + malonyl-[ACP] + H(+) = a 3-oxoacyl-[ACP] + holo-[ACP] + CO2 [RHEA:22836]
  (9Z)-hexadecenoyl-[ACP] + malonyl-[ACP] + H(+) = 3-oxo-(11Z)-octadecenoyl-[ACP] + holo-[ACP] + CO2 [RHEA:55040]
Other members. Genes: C7441_115100 (A0A316C0D5), acpP (C7441_10372, A0A316CAY1)
